One subsystem of EMBL GEMs Mycoplasma putrefaciens KS1, a genome-scale metabolic model of Mycoplasma putrefaciens KS1: 12 reactions.
The model file names no subsystems; reactions are grouped by the subsystem or pathway that their identifiers have in BiGG, VMH, KEGG or MetaCyc, so a group may be only a fragment of its pathway.

reaction | equation | compartment | EC | gene rule | PMID
Acyl-[acyl-carrier-protein] synthetase (n-C14:0) | Acyl carrier protein + ATP + Tetradecanoate (n-C14:0) → AMP + Myristoyl-ACP (n-C14:0ACP) + Diphosphate | cytosol | 6.2.1.20 | - | -
Acyl-[acyl-carrier-protein] synthetase  (n-C18:1) | Acyl carrier protein + ATP + Octadecenoate (n-C18:1) → AMP + Cis-octadec-11-enoyl-[acyl-carrier protein] (n-C18:1) + Diphosphate | cytosol | - | - | -
Acyl-[acyl-carrier-protein] synthetase  (n-C18:0) | Acyl carrier protein + ATP + Octadecanoate (n-C18:0) → AMP + Octadecanoyl-ACP (n-C18:0ACP) + Diphosphate | cytosol | 6.2.1.20 | - | -
Acyl-[acyl-carrier-protein] synthetase  (n-C12:0) | Acyl carrier protein + ATP + Dodecanoate (n-C12:0) → AMP + Dodecanoyl-ACP (n-C12:0ACP) + Diphosphate | cytosol | 6.2.1. | - | -
Fatty-acid-CoA thioesterase (hexadecanoate) | H2O + Palmitoyl-CoA (n-C16:0CoA) → CoA + H+ + Hexadecanoate (n-C16:0) | cytosol | 3.1.2.22 | - | -
Acyl-[acyl-carrier-protein] synthetase  (n-C16:0) | Acyl carrier protein + ATP + Hexadecanoate (n-C16:0) → AMP + Palmitoyl-ACP (n-C16:0ACP) + Diphosphate | cytosol | 6.2.1.20 | - | -
Fatty-acid-CoA ligase (hexadecenoate transport via vectoral Co-A coupling) | ATP [cytosol] + CoA [cytosol] + H+ [periplasm] + Hexadecenoate (n-C16:1) [periplasm] → AMP [cytosol] + H+ [cytosol] + Hexadecenoyl-CoA (n-C16:1CoA) [cytosol] + Diphosphate [cytosol] | several | - | - | -
Fatty-acid-CoA thioesterase (hexadecenoate) | H2O + Hexadecenoyl-CoA (n-C16:1CoA) → CoA + H+ + Hexadecenoate (n-C16:1) | cytosol | - | - | -
Acyl-[acyl-carrier-protein] synthetase  (n-C16:1) | Acyl carrier protein + ATP + Hexadecenoate (n-C16:1) → AMP + Cis-hexadec-9-enoyl-[acyl-carrier protein] (n-C16:1) + Diphosphate | cytosol | - | - | -
Fatty-acid-CoA ligase (octadecenoate transport via vectoral Co-A coupling) | ATP [cytosol] + CoA [cytosol] + H+ [periplasm] + Octadecenoate (n-C18:1) [periplasm] → AMP [cytosol] + H+ [cytosol] + Octadecenoyl-CoA (n-C18:1CoA) [cytosol] + Diphosphate [cytosol] | several | - | - | -
PBP substrate translocator | Undecaprenyl-diphospho-N-acetylmuramoyl-(N-acetylglucosamine)-L-ala-D-glu-meso-2,6-diaminopimeloyl-D-ala-D-ala [cytosol] ⇌ Undecaprenyl-diphospho-N-acetylmuramoyl-(N-acetylglucosamine)-L-ala-D-glu-meso-2,6-diaminopimeloyl-D-ala-D-ala [extracellular space] | several | - | - | -
UDP-N-acetylglucosamine diphosphorylase | N-Acetyl-D-glucosamine 1-phosphate + H+ + UTP → Diphosphate + UDP-N-acetyl-D-glucosamine | cytosol | 2.7.7.23 | - | -

Subsystem: Cell Envelope Biosynthesis